# Butanoate metabolism - 'Nostoc azollae' 0708
KEGG pathway naz00650
Organism: 'Nostoc azollae' 0708 (Prokaryotes > Bacteria > Cyanobacteriota > Trichormus)
Derived from the reference map by orthology, which does not show that the pathway is active here.
Only part of this genome's gene assignments is listed here.
Class: Metabolism > Carbohydrate metabolism

Reactions:
Succinate semialdehyde => Succinate. Succinate semialdehyde + NAD+ + H2O <=> Succinate + NADH + H+ (R00713, EC 1.2.1.16). Catalysed by succinate-semialdehyde dehydrogenase / glutarate-semialdehyde dehydrogenase: Aazo_0839.
Succinate semialdehyde => Succinate. Succinate semialdehyde + NADP+ + H2O <=> Succinate + NADPH + H+ (R00714, EC 1.2.1.16, 1.2.1.79). Catalysed by succinate-semialdehyde dehydrogenase / glutarate-semialdehyde dehydrogenase: Aazo_0839.
Succinate <=> Fumarate. Quinone + Succinate <=> Hydroquinone + Fumarate (R02164, EC 1.3.5.1). Catalysed by succinate dehydrogenase flavoprotein subunit: Aazo_1206; succinate dehydrogenase iron-sulfur subunit: Aazo_0058; succinate dehydrogenase cytochrome b subunit: Aazo_1632.
Pyruvate => (S)-2-Acetolactate. (S)-2-Acetolactate + CO2 <=> 2 Pyruvate (R00226, EC 2.2.1.6). Catalysed by acetolactate synthase I/III small subunit: Aazo_1096.
Maleic acid <=> Fumarate (R01087, EC 5.2.1.1). Catalysed by maleate isomerase: Aazo_2601.
